One subsystem of EMBL GEMs Trichodesmium erythraeum IMS101, a genome-scale metabolic model of Trichodesmium erythraeum IMS101: 6 reactions and 10 genes.
The model file names no subsystems; reactions are grouped by the subsystem or pathway that their identifiers have in BiGG, VMH, KEGG or MetaCyc, so a group may be only a fragment of its pathway.

1. Alanine racemase, EC 5.1.1.1
   L-Alanine <=> D-Alanine  (cytosol)
   Genes: WP_011611239.1

2. L-alanine transaminase, EC 2.6.1.2
   2-Oxoglutarate + L-Alanine <=> L-Glutamate + Pyruvate  (cytosol)
   Genes: WP_011612267.1

3. Aspartate transaminase, EC 2.6.1.1
   2-Oxoglutarate + L-Aspartate <=> L-Glutamate + Oxaloacetate  (cytosol)
   Genes: WP_011610169.1 or WP_011612746.1 or WP_011612956.1 or WP_044136428.1

4. Aspartate semialdehyde dehydrogenase  irreversible, EC 1.2.1.11
   4-Phospho-L-aspartate + H+ + NADPH => L-Aspartate 4-semialdehyde + NADP+ + Phosphate  (cytosol)
   Genes: WP_011610425.1

5. L-asparaginase, EC 3.5.1.38
   L-Asparagine + H2O => L-Aspartate + Ammonium  (cytosol)
   Genes: WP_011610138.1

6. Asparagine synthase (glutamine-hydrolysing), EC 6.3.5.4
   L-Aspartate + ATP + L-Glutamine + H2O => AMP + L-Asparagine + L-Glutamate + H+ + Diphosphate  (cytosol)
   Genes: WP_011612084.1 or WP_011613603.1

Genes: WP_011611239.1, WP_011612267.1, WP_011610425.1, WP_011610138.1, WP_011612084.1, WP_011613603.1, WP_011610169.1, WP_011612746.1, WP_011612956.1, WP_044136428.1

Subsystem: Alanine and Aspartate Metabolism